Pathway: Peroxisome - Lepisosteus oculatus (spotted gar)
KEGG pathway loc04146
Organism: Lepisosteus oculatus (spotted gar) (Eukaryotes > Animals > Fishes > other Actinopterygii)
The steps and any description are KEGG's general ones. This genome's genes are matched to them by orthology.
Class: Cellular Processes > Transport and catabolism

## Interactions and regulation (reference wiring, genes placed by orthology)
* pex1 is linked to pex6 (relation type not given).
* pex6 is linked to pex26 (relation type not given).
* pex7 is linked to pex5/pex5la (relation type not given).
* pex5/pex5la is linked to pex14 (relation type not given).
* pex13 is linked to pex14 (relation type not given).

## Genes
* idh2 (102682765): isocitrate dehydrogenase [NADP], mitochondrial [K00031; EC 1.1.1.42]
* idh1 (102697048): isocitrate dehydrogenase [NADP] cytoplasmic [K00031; EC 1.1.1.42]
* xdh (102695048): xanthine dehydrogenase/oxidase [K00106; EC 1.17.1.4, 1.17.3.2]
* acox3 (102697801): peroxisomal acyl-coenzyme A oxidase 3 [K00232; EC 1.3.3.6]
* acox1 (102699153): peroxisomal acyl-coenzyme A oxidase 1 isoform X2 [K00232; EC 1.3.3.6]
* dao (102688406): D-amino-acid oxidase [K00273; EC 1.4.3.3]
* pipox (102686175): peroxisomal sarcosine oxidase [K00306; EC 1.5.3.1, 1.5.3.7]
* paox (102690126): peroxisomal N(1)-acetyl-spermine/spermidine oxidase [K00308; EC 1.5.3.13]
* 102690282: spermine oxidase-like [K00308; EC 1.5.3.13]
* phyh (102690477): phytanoyl-CoA dioxygenase, peroxisomal isoform X1 [K00477; EC 1.14.11.18]
* crata (102695617): carnitine O-acetyltransferase isoform X1 [K00624; EC 2.3.1.7]
* 102682681: dihydroxyacetone phosphate acyltransferase-like [K00649; EC 2.3.1.42]
* gnpat (102696233): dihydroxyacetone phosphate acyltransferase isoform X3 [K00649; EC 2.3.1.42]
* agps (102685755): alkyldihydroxyacetonephosphate synthase, peroxisomal [K00803; EC 2.5.1.26]
* agxta (102686638): serine--pyruvate aminotransferase [K00830; EC 2.6.1.44, 2.6.1.45, 2.6.1.51]
* mvk (102686852): mevalonate kinase [K00869; EC 2.7.1.36]
* mlycd (102693121): malonyl-CoA decarboxylase, mitochondrial-like [K01578; EC 4.1.1.9]
* hmgcl (102684845): hydroxymethylglutaryl-CoA lyase, mitochondrial isoform X1 [K01640; EC 4.1.3.4]
* hmgcll1 (102687299): 3-hydroxymethyl-3-methylglutaryl-CoA lyase, cytoplasmic isoform X1 [K01640; EC 4.1.3.4]
* amacr (102688898): alpha-methylacyl-CoA racemase [K01796; EC 5.1.99.4]
* acsl4a (102683523): long-chain-fatty-acid--CoA ligase 4 isoform X2 [K01897; EC 6.2.1.3]
* acsl3a (102685758): long-chain-fatty-acid--CoA ligase 3 [K01897; EC 6.2.1.3]
* acsl2 (102689444): long-chain-fatty-acid--CoA ligase 1-like isoform X1 [K01897; EC 6.2.1.3]
* acsl5 (102693212): long-chain-fatty-acid--CoA ligase 5 isoform X1 [K01897; EC 6.2.1.3]
* acsl6 (102694746): long-chain-fatty-acid--CoA ligase 6 isoform X1 [K01897; EC 6.2.1.3]
* acsl1a (102699137): long-chain-fatty-acid--CoA ligase 1 [K01897; EC 6.2.1.3]
* nudt12 (102683024): peroxisomal NADH pyrophosphatase NUDT12 [K03426; EC 3.6.1.22]
* nudt13 (102698408): nucleoside diphosphate-linked moiety X motif 13 [K03426; EC 3.6.1.22]
* cat (102698178): catalase [K03781; EC 1.11.1.6]
* sod2 (102689096): superoxide dismutase [Mn], mitochondrial [K04564; EC 1.15.1.1]
* sod1 (102687072): superoxide dismutase [Cu-Zn] [K04565; EC 1.15.1.1]
* abcd1 (107078011): ATP-binding cassette sub-family D member 1-like [K05675; EC 7.6.2.4]
* abcd2 (102683806): ATP-binding cassette sub-family D member 2 [K05676; EC 7.6.2.4]
* abcd3a (102687287): ATP-binding cassette sub-family D member 3 [K05677; EC 7.6.2.4]
* abcd4 (102690602): ATP-binding cassette sub-family D member 4 [K05678; EC 7.6.2.8]
* crot (102684076): peroxisomal carnitine O-octanoyltransferase [K05940; EC 2.3.1.137]
* pex2 (102682380): peroxisome biogenesis factor 2 isoform X1 [K06664; EC 2.3.2.27, 2.3.2.36]
* acaa1 (102684541): 3-ketoacyl-CoA thiolase, peroxisomal [K07513; EC 2.3.1.16]
* ehhadh (102697242): peroxisomal bifunctional enzyme isoform X1 [K07514; EC 4.2.1.17, 1.1.1.35, 5.3.3.8]
* pecr (102684152): peroxisomal trans-2-enoyl-CoA reductase [K07753; EC 1.3.1.38]
* ephx2 (102697721): bifunctional epoxide hydrolase 2 [K08726; EC 3.3.2.10, 3.1.3.76]
* 102689253: very long-chain acyl-CoA synthetase-like [K08746; EC 6.2.1.-, 6.2.1.3]
* slc27a2 (102689458): very long-chain acyl-CoA synthetase [K08746; EC 6.2.1.-, 6.2.1.3]
* scp2a (102694821): non-specific lipid-transfer protein [K08764; EC 2.3.1.176]
* dhrs4 (102692526): dehydrogenase/reductase SDR family member 4 [K11147; EC 1.1.-.-]
* hao1 (102682550): hydroxyacid oxidase 1 isoform X1 [K11517; EC 1.1.3.15]
* hao2 (102690763): hydroxyacid oxidase 2 isoform X1 [K11517; EC 1.1.3.15]
* acot8 (102689344): acyl-coenzyme A thioesterase 8 [K11992; EC 3.1.2.27]
* hacl1 (102687234): 2-hydroxyacyl-CoA lyase 1 [K12261; EC 4.1.2.63]
* hsd17b4 (102697531): peroxisomal multifunctional enzyme type 2 isoform X1 [K12405; EC 1.1.1.-, 4.2.1.107, 4.2.1.119]
* decr2 (102687852): peroxisomal 2,4-dienoyl-CoA reductase [K13237; EC 1.3.1.124]
* eci2 (102697434): enoyl-CoA delta isomerase 2, mitochondrial isoform X1 [K13239; EC 5.3.3.8]
* nos2b (102692649): nitric oxide synthase, inducible [K13241; EC 1.14.13.39]
* pmvk (102691248): phosphomevalonate kinase [K13273; EC 2.7.4.2]
* prdx2 (102682507): peroxiredoxin-2 [K13279; EC 1.11.1.24]
* prdx1 (102694030): peroxiredoxin-1 [K13279; EC 1.11.1.24]
* pex16 (102693263): peroxin-16 [K13335]
* pex3 (102690573): peroxisomal biogenesis factor 3 isoform X2 [K13336]
* pex1 (102687498): peroxisome biogenesis factor 1 isoform X1 [K13338; EC 3.6.4.-]
* pex6 (102698975): peroxisome biogenesis factor 6 isoform X1 [K13339; EC 3.6.4.-]
* pex26 (102698896): peroxin-26 [K13340]
* pex7 (102684583): peroxin-7 [K13341]
* pex5 (102689438): peroxisomal biogenesis factor 5 isoform X2 [K13342]
* pex5la (102697056): PEX5-related protein [K13342]
* pex14 (102693462): peroxisomal membrane protein PEX14 isoform X2 [K13343]
* pex13 (102699048): peroxin-13 [K13344]
* pex12 (102689143): peroxisome assembly protein 12 [K13345]
* pex10 (102687600): peroxisome biogenesis factor 10 [K13346; EC 2.3.2.27]
* pxmp2 (102684885): peroxisomal membrane protein 2 [K13347]
* mpv17l2 (102683474): protein Mpv17 [K13348]
* mpv17 (102698999): protein Mpv17 [K13348]
* mpv17l (102684024): Mpv17-like protein [K13349]
* 102686917: Mpv17-like protein [K13349]
* pxmp4 (102693320): peroxisomal membrane protein 4 [K13350]
* pex11a (102683172): peroxin-11A [K13351]
* pex11b (102684372): peroxin-11B [K13352]
* pex11g (102686293): peroxin-11C [K13353]
* slc25a17l (102688469): solute carrier family 25 (peroxisomal adenine nucleotide transporter), member 17 [K13354]
* slc25a17 (102693962): solute carrier family 25 (peroxisomal adenine nucleotide transporter), member 17 [K13354]
* nudt19 (102690301): nucleoside diphosphate-linked moiety X motif 19 [K13355; EC 3.6.1.77]
* far2 (102686883): fatty acyl-CoA reductase 2 [K13356; EC 1.2.1.84]
* far1 (102694911): fatty acyl-CoA reductase 1 isoform X2 [K13356; EC 1.2.1.84]
* nudt7 (102689022): peroxisomal coenzyme A diphosphatase NUDT7 [K17879; EC 3.6.1.77]
